Organism: Gluconacetobacter tumulicola. Proteins placed by automatic annotation (unreviewed entries).

Sub-pathway: S-adenosyl-L-methionine from L-methionine
Step 1 of 1: methionine adenosyltransferase (EC 2.5.1.6). Genes: metK (HLH29_10165, A0A7W4P6V0)
  L-methionine + ATP + H2O = S-adenosyl-L-methionine + phosphate + diphosphate [RHEA:21080]

Pathway: S-adenosyl-L-methionine biosynthesis (amino-acid biosynthesis) in Gluconacetobacter tumulicola.
